Pathway: Cytoskeleton in muscle cells - Sceloporus undulatus (fence lizard)
KEGG pathway sund04820
Organism: Sceloporus undulatus (fence lizard) (Eukaryotes > Animals > Reptiles > Squamata)
The steps and any description are KEGG's general ones. This genome's genes are matched to them by orthology.
Class: Cellular Processes > Cell motility

## Genes
  AMPD3 (121927868): AMP deaminase [K01490; EC 3.5.4.6]
  AMPD2 (121928272): AMP deaminase [K01490; EC 3.5.4.6]
  AMPD1 (121929624): AMP deaminase [K01490; EC 3.5.4.6]
  ATP1A3 (121915398): sodium/potassium-transporting ATPase subunit alpha [K01539; EC 7.2.2.13]
  121915467: sodium/potassium-transporting ATPase subunit alpha [K01539; EC 7.2.2.13]
  121916840: sodium/potassium-transporting ATPase subunit alpha [K01539; EC 7.2.2.13]
  ATP1A1 (121921395): sodium/potassium-transporting ATPase subunit alpha [K01539; EC 7.2.2.13]
  ATP1B1 (121924678): sodium/potassium-transporting ATPase subunit beta [K01540]
  ATP1B3 (121926101): sodium/potassium-transporting ATPase subunit beta [K01540]
  ATP1B2 (121932557): sodium/potassium-transporting ATPase subunit beta [K01540]
  ATP1B4 (121937395): sodium/potassium-transporting ATPase subunit beta [K01540]
  121923430: enolase 1/2/3 [K01689; EC 4.2.1.11]
  ENO3 (121935401): beta-enolase [K01689; EC 4.2.1.11]
  ENO1 (121936090): alpha-enolase isoform X1 [K01689; EC 4.2.1.11]
  FMN2 (121919190): LOW QUALITY PROTEIN: formin-2 [K02184]
  DAAM2 (121922812): disheveled-associated activator of morphogenesis 2 isoform X1 [K04512]
  DAAM1 (121931846): LOW QUALITY PROTEIN: disheveled-associated activator of morphogenesis 1 [K04512]
  THBS3 (121916045): thrombospondin-3 [K04659]
  COMP (121916618): LOW QUALITY PROTEIN: cartilage oligomeric matrix protein [K04659]
  THBS2 (121919492): thrombospondin-2 [K04659]
  THBS4 (121921688): thrombospondin-4 isoform X1 [K04659]
  DCN (121932051): decorin [K04660]
  121917303: laminin subunit alpha-1-like isoform X1 [K05637]
  121917315: laminin subunit alpha-1-like isoform X1 [K05637]
  LAMA2 (121925145): LOW QUALITY PROTEIN: laminin subunit alpha-2 [K05637]
  ACTG1 (121921336): actin, cytoplasmic 2 [K05692]
  121933087: actin, cytoplasmic type 5 [K05692]
  121934890: actin, clone 302-like [K05692]
  121935651: actin, cytoplasmic type 5-like [K05692]
  121935652: actin, clone 302-like [K05692]
  ACTB (121937536): actin, cytoplasmic 1 [K05692]
  VCL (121925529): LOW QUALITY PROTEIN: vinculin [K05700]
  FN1 (121917568): fibronectin isoform X1 [K05717]
  ITGB1 (121933495): integrin beta-1 isoform X1 [K05719]
  MYL1 (121922450): myosin light chain 1/3, skeletal muscle isoform isoform X1 [K05738]
  DIAPH1 (121927858): LOW QUALITY PROTEIN: protein diaphanous homolog 1 [K05740]
  DIAPH2 (121936168): protein diaphanous homolog 2 isoform X1 [K05741]
  DIAPH3 (121927216): protein diaphanous homolog 3 isoform X1 [K05745]
  TNNC1 (121924411): troponin C, slow skeletal and cardiac muscles [K05865]
  SPTAN1 (121937196): spectrin alpha chain, non-erythrocytic 1 isoform X1 [K06114]
  SPTBN4 (121915783): spectrin beta chain, non-erythrocytic 4 [K06115]
  SPTBN1 (121919122): spectrin beta chain, non-erythrocytic 1 isoform X1 [K06115]
  SPTBN5 (121926783): spectrin beta chain, non-erythrocytic 5 [K06115]
  COL1A1 (121933297): collagen alpha-1(I) chain [K06236]
  COL1A2 (121935136): collagen alpha-2(I) chain [K06236]
  COL4A2 (121919299): LOW QUALITY PROTEIN: collagen alpha-2(IV) chain [K06237]
  COL4A1 (121919300): LOW QUALITY PROTEIN: collagen alpha-1(IV) chain [K06237]
  COL4A3 (121926784): collagen alpha-3(IV) chain [K06237]
  COL4A4 (121927334): collagen alpha-4(IV) chain isoform X1 [K06237]
  COL4A6 (121936332): collagen alpha-6(IV) chain isoform X1 [K06237]
  COL4A5 (121936775): collagen alpha-5(IV) chain isoform X1 [K06237]
  COL6A1 (121919175): collagen alpha-1(VI) chain [K06238]
  COL6A3 (121922839): collagen alpha-3(VI) chain isoform X1 [K06238]
  COL6A2 (121925548): LOW QUALITY PROTEIN: collagen alpha-2(VI) chain [K06238]
  121933001: collagen alpha-6(VI) chain-like [K06238]
  121933367: LOW QUALITY PROTEIN: collagen alpha-6(VI) chain-like [K06238]
  121935668: collagen alpha-6(VI) chain-like [K06238]
  AGRN (121936715): agrin isoform X1 [K06254]
  HSPG2 (121936072): LOW QUALITY PROTEIN: basement membrane-specific heparan sulfate proteoglycan core protein [K06255]
  SDC1 (121915924): syndecan-1 [K06257]
  DAG1 (121921252): dystroglycan [K06265]
  TLN1 (121920719): talin [K06271]
  121932583: talin [K06271]
  ZYX (121923389): zyxin [K06273]
  ITGA2B (121934327): integrin alpha-IIb [K06476]
  ITGA1 (121922179): integrin alpha-1 [K06480]
  ITGA2 (121922385): integrin alpha-2 isoform X1 [K06481]
  ITGA3 (121934643): integrin alpha-3 isoform X1 [K06482]
  ITGA4 (121924170): integrin alpha-4 [K06483]
  ITGA5 (121921545): LOW QUALITY PROTEIN: integrin alpha-5 [K06484]
  ITGA6 (121927338): integrin alpha-6 isoform X1 [K06485]
  ITGAV (121929473): integrin alpha-V isoform X1 [K06487]
  ITGB3 (121934741): integrin beta-3 isoform X1 [K06493]
  ITGB4 (121923354): integrin beta-4 [K06525]
  ITGA7 (121921103): integrin alpha-7 isoform X1 [K06583]
  ITGA8 (121935359): integrin alpha-8 [K06584]
  ITGA9 (121934782): integrin alpha-9 [K06585]
  ITGA10 (121915642): integrin alpha-10 [K06586]
  ITGA11 (121933080): integrin alpha-11 [K06587]
  ITGB5 (121923162): integrin beta-5 isoform X1 [K06588]
  ITGB6 (121919881): integrin beta-6 [K06589]
  ITGB7 (121923851): integrin beta-7 [K06590]
  ITGB8 (121934217): integrin beta-8 [K06591]
  VCAN (121920657): versican core protein [K06793]
  FBN1 (121934440): fibrillin-1 isoform X1 [K06825]
  NID2 (121927238): nidogen-2 [K06826]
  NID1 (121935801): nidogen-1 [K06826]
  DSG2 (121929119): desmoglein 2 [K07597]
  VIM (121934366): vimentin [K07606]
  DES (121934834): desmin [K07610]
  LMNB1 (121923370): lamin-B1 [K07611]
  121934036: lamin-L(III)-like [K07611]
  LMNB2 (121937173): lamin-B2 isoform X1 [K07611]
  BGN (121923226): biglycan [K08118]
  COL9A2 (121916330): collagen alpha-2(IX) chain [K08131]
  COL9A1 (121919496): collagen alpha-1(IX) chain isoform X1 [K08131]
  COL9A3 (121929470): collagen alpha-3(IX) chain [K08131]
  CAPN3 (121919140): calpain-3 [K08573; EC 3.4.22.54]
  ANK2 (121932038): ankyrin-2 [K09255]
  ANK3 (121926110): ankyrin-3 isoform X1 [K09259]
  TPM3 (121916285): tropomyosin alpha-3 chain isoform X1 [K09290]
  121918799: tropomyosin alpha-3 chain-like [K09290]
  121918818: tropomyosin alpha-3 chain-like [K09290]
  CSRP1 (121929633): cysteine and glycine-rich protein [K09377]
  CSRP3 (121931227): cysteine and glycine-rich protein [K09377]
  CSRP2 (121931621): cysteine and glycine-rich protein [K09377]
  121933653: junction plakoglobin [K10056]
  MYL2 (121916624): myosin regulatory light chain 2, ventricular/cardiac muscle isoform [K10351]
  MYH11 (121914206): myosin-11 isoform X1 [K10352]
  MYH10 (121921289): myosin-10 isoform X1 [K10352]
  MYH9 (121930639): myosin-9 [K10352]
  121933254: myosin-10-like isoform X1 [K10352]
  ACTA1 (121919463): actin, alpha skeletal muscle [K10354]
  CAPZA1 (121928868): F-actin-capping protein subunit alpha-1 [K10364]
  CAPZA3 (121930496): F-actin-capping protein subunit alpha-3 [K10364]
  CAPZA2 (121931338): F-actin-capping protein subunit alpha-2 [K10364]
  121934044: F-actin-capping protein subunit alpha-2-like [K10364]
  CAPZB (121936145): F-actin-capping protein subunit beta isoform X1 [K10365]
  DMD (121926160): dystrophin isoform X1 [K10366]
  TMOD4 (121916303): tropomodulin-4 [K10370]
  TMOD1 (121922651): LOW QUALITY PROTEIN: tropomodulin-1 [K10370]
  121934485: tropomodulin-3-like [K10370]
  121935103: tropomodulin-2 [K10370]
  TNNI1 (121928949): LOW QUALITY PROTEIN: troponin I, slow skeletal muscle [K10371]
  TNNT1 (121934332): troponin T, slow skeletal muscle isoform X1 [K10372]
  121921758: tropomyosin beta chain isoform X1 [K10374]
  121917664: tropomyosin alpha-1 chain-like isoform X1 [K10375]
  121917808: tropomyosin-like [K10375]
  DSP (121929270): desmoplakin isoform X1 [K10381]
  PLEC (121928651): plectin isoform X1 [K10388]
  TRIM54 (121919954): tripartite motif-containing protein 54 [K10653]
  TRIM55 (121929674): tripartite motif-containing protein 55 [K10654]
  TRIM63 (121916013): tripartite motif-containing protein 63 [K10655; EC 2.3.2.27]
  TNNC2 (121928203): troponin C, skeletal muscle [K12042]
  TNNI2 (121919862): troponin I, fast skeletal muscle isoform X1 [K12043]
  TNNI3 (121932466): troponin I, cardiac muscle [K12044]
  TNNT2 (121929413): troponin T, cardiac muscle isoform X1 [K12045]
  TNNT3 (121932217): troponin T, fast skeletal muscle isoform X1 [K12046]
  121915179: actin, alpha cardiac muscle 1-like [K12314]
  ACTC1 (121918273): actin, alpha cardiac muscle 1 [K12314]
  121930529: actin, gamma-enteric smooth muscle-like [K12314]
  ACTG2 (121932417): actin, gamma-enteric smooth muscle [K12315]
  MYBPC1 (121931371): LOW QUALITY PROTEIN: myosin-binding protein C, slow-type [K12557]
  MYBPC2 (121935153): myosin-binding protein C, fast-type [K12558]
  SGCD (121922182): delta-sarcoglycan [K12563]
  SGCG (121925202): gamma-sarcoglycan [K12564]
  SGCA (121932400): alpha-sarcoglycan [K12565]
  SGCB (121931531): beta-sarcoglycan [K12566]
  TTN (121918854): LOW QUALITY PROTEIN: titin [K12567; EC 2.7.11.1]
  MYBPC3 (121919751): myosin-binding protein C, cardiac-type [K12568]
  EMD (121923516): emerin [K12569]
  LMNA (121915219): lamin [K12641]
  PKP2 (121931763): plakophilin 2 [K12642]
  121918198: myosin light chain 1, cardiac muscle-like [K12749]
  MYL3 (121935690): myosin light chain 3 isoform X1 [K12749]
  MYL4 (121932470): myosin light chain 4 [K12750]
  MYL5 (121921464): myosin light chain 5 [K12753]
  MYL7 (121934556): myosin regulatory light chain 2, atrial isoform [K12754]
  MYL9 (121929887): myosin regulatory light polypeptide 9 [K12755]
  MYL11 (121932774): myosin regulatory light chain 2, skeletal muscle isoform [K12758]
  ELN (121917044): elastin [K14211]
  FHL1 (121936063): four and a half LIM domains protein 1 isoform X1 [K14365]
  FHL2 (121927146): four and a half LIM domains protein 2 isoform X1 [K14380]
  SDC4 (121928371): syndecan-4 isoform X1 [K16338]
  THBS1 (121929146): thrombospondin-1 isoform X1 [K16857]
  FBLN2 (121922558): fibulin 1/2 [K17307]
  FBLN1 (121930422): fibulin 1/2 [K17307]
  OBSCN (121935577): obscurin isoform X1 [K17531; EC 2.7.11.1]
  121934760: myosin-7 [K17751]
  MYH6 (121934761): myosin-6 [K17751]
  NEB (121936229): nebulin [K18267]
  SYNE1 (121919893): nesprin-1 [K19326]
  SYNE2 (121923729): nesprin-2 [K19346]
  SUN2 (121931450): SUN domain-containing protein 1/2 [K19347]
  SUN1 (121937440): SUN domain-containing protein 1/2 [K19347]
  LBR (121934749): Delta14-sterol reductase (lamin-B receptor) [K19532; EC 1.3.1.70]
  COL3A1 (121933980): collagen type III alpha [K19720]
  COL11A2 (121920882): collagen type V/XI/XXIV/XXVII, alpha [K19721]
  121921570: collagen type V/XI/XXIV/XXVII, alpha [K19721]
  COL5A3 (121922854): collagen type V/XI/XXIV/XXVII, alpha [K19721]
  COL5A2 (121925769): collagen type V/XI/XXIV/XXVII, alpha [K19721]
  COL24A1 (121928588): collagen type V/XI/XXIV/XXVII, alpha [K19721]
  COL11A1 (121929018): collagen type V/XI/XXIV/XXVII, alpha [K19721]
  COL27A1 (121936696): collagen type V/XI/XXIV/XXVII, alpha [K19721]
  COL5A1 (121936765): collagen type V/XI/XXIV/XXVII, alpha [K19721]
  PDLIM7 (121922402): PDZ and LIM domain protein 7 [K19867]
  LDB3 (121926306): LIM domain-binding protein 3 isoform X1 [K19867]
  PDLIM5 (121931726): PDZ and LIM domain protein 5 [K19867]
  MYOT (121923244): myotilin isoform X1 [K19875]
  TCAP (121935734): telethonin [K19879]
  ACTN3 (121915368): alpha-actinin-3 [K21073]
  ACTN2 (121916606): alpha-actinin-2 isoform X1 [K21073]
  ANKRD1 (121926047): ankyrin repeat domain-containing protein 1 [K21433]
  ANKRD2 (121926129): ankyrin repeat domain-containing protein 2 [K21434]
  ANKRD23 (121934244): ankyrin repeat domain-containing protein 23 [K21438]
  SYNE3 (121919804): nesprin-3 [K21761]
  MYPN (121926393): myopalladin isoform X1 [K22028]
  LMOD3 (121922659): leiomodin-3 [K22030]
  LMOD1 (121929658): leiomodin-1 [K22030]
  LMOD2 (121932140): leiomodin-2 [K22030]
  SSPN (121932174): sarcospan [K22194]
  FBN2 (121920641): fibrillin 2/3 [K23342]
  FBN3 (121936620): fibrillin 2/3 [K23342]
  PDLIM4 (121922932): PDZ and LIM domain protein 4 isoform X1 [K23353]
  PDLIM1 (121926041): PDZ and LIM domain protein 1 isoform X1 [K23353]
  PDLIM3 (121930804): PDZ and LIM domain protein 3 isoform X1 [K23353]
  PDLIM2 (121934593): LOW QUALITY PROTEIN: PDZ and LIM domain protein 2 [K23353]
  SPTBN2 (121915232): spectrin beta chain, non-erythrocytic 2 isoform X1 [K23932]
  FMNL3 (121921558): formin-like protein 3 isoform X1 [K23957]
  FMNL2 (121933864): formin-like protein 2 isoform X1 [K23957]
  FMNL1 (121935242): formin-like protein 1 isoform X1 [K23957]
  INF2 (121935119): inverted formin-2 isoform X1 [K23958]
  SNTA1 (121927874): alpha-syntrophin [K24063]
  SNTB1 (121927831): beta-syntrophin [K24064]
  SNTB2 (121937459): beta-syntrophin [K24064]
  SYNPO2 (121931140): synaptopodin-2 isoform X1 [K24066]
  121917203: myosin heavy chain, cardiac muscle isoform-like isoform X1 [K24220]
  121917248: myosin heavy chain, cardiac muscle isoform-like isoform X1 [K24220]
  121921424: myosin-1B isoform X1 [K24220]
  121921425: myosin-3 isoform X1 [K24220]
  MYH7B (121927584): myosin-7B [K24220]
  FHL3 (121915419): four and a half LIM domains protein 3 isoform X1 [K24414]
  NRAP (121925217): nebulin-related-anchoring protein isoform X1 [K24421]
  MYBPH (121929928): myosin-binding protein H [K24494]
  MYOM3 (121915211): myomesin-3 [K24495]
  121917293: myomesin-1-like isoform X1 [K24495]
  121917324: myomesin-1-like isoform X1 [K24495]
  MYOM2 (121919469): myomesin-2 [K24495]
  NEBL (121934195): LOW QUALITY PROTEIN: nebulette [K25865]
  MYOZ3 (121920238): myozenin-3 [K26050]
  MYOZ1 (121924746): myozenin-1 isoform X1 [K26050]
  MYOZ2 (121930349): myozenin-2 [K26050]
  DTNA (121928457): dystrobrevin alpha [K26998]
  SGCE (121932816): epsilon-sarcoglycan [K27061]
  SGCZ (121931342): zeta-sarcoglycan [K27062]
  XIRP2 (121933377): xin actin-binding repeat-containing protein [K27381]
  XIRP1 (121933533): xin actin-binding repeat-containing protein [K27381]
  CKM (121916133): creatine kinase M-type [K27382; EC 2.7.3.2]
  FLNC (121930858): filamin-C [K27393]
  TMEM43 (121922440): transmembrane protein 43 [K27488]
